Phenylalanine metabolism - Sardina pilchardus (sardine)
KEGG pathway spil00360
Organism: Sardina pilchardus (sardine) (Eukaryotes > Animals > Fishes > other Teleostei)
Derived from the reference map by orthology, which does not show that the pathway is active here.
Class: Metabolism > Amino acid metabolism

Reactions
* Phenylpyruvate <=> L-Phenylalanine. L-Phenylalanine + 2-Oxoglutarate <=> Phenylpyruvate + L-Glutamate (R00694, EC 2.6.1.1, 2.6.1.5). Catalysed by tyrosine aminotransferase: tat (134094145); aspartate aminotransferase, cytoplasmic: got1 (134063896), got1l1 (134088592); aspartate aminotransferase, mitochondrial: got2b (134069298), got2a (134094290).
* Phenylacetaldehyde <=> Phenylacetic acid. Phenylacetaldehyde + NAD+ + H2O <=> Phenylacetic acid + NADH + H+ (R02536, EC 1.2.1.5). Catalysed by aldehyde dehydrogenase (NAD(P)+): aldh3b1 (134077501), aldh3b4 (134089550).
* Phenylacetaldehyde <=> Phenylacetic acid. Phenylacetaldehyde + NADP+ + H2O <=> Phenylacetic acid + NADPH + H+ (R02537, EC 1.2.1.5). Catalysed by aldehyde dehydrogenase (NAD(P)+): aldh3b1, aldh3b4.
* Phenylpyruvate <=> 2-Hydroxy-3-phenylpropenoate (R01378, EC 5.3.2.1). Catalysed by phenylpyruvate tautomerase: mif (134068716).
* L-Phenylalanine => Phenylpyruvate. L-Phenylalanine + H2O + Oxygen <=> Phenylpyruvate + Ammonia + Hydrogen peroxide (R00689, EC 1.4.3.2). Catalysed by L-amino-acid oxidase: il4i1 (134065634), 134102447.
* L-Phenylalanine => Phenethylamine. L-Phenylalanine <=> Phenethylamine + CO2 (R00699, EC 4.1.1.28). Catalysed by aromatic-L-amino-acid/L-tryptophan decarboxylase: ddc (134083206).
* Phenethylamine <=> Phenylacetaldehyde. Phenethylamine + Oxygen + H2O <=> Phenylacetaldehyde + Ammonia + Hydrogen peroxide (R02613, EC 1.4.3.21, 1.4.3.4). Catalysed by monoamine oxidase: maoa (134078379), si:ch211-127i16.2 (134101091); primary-amine oxidase: 134076063, aoc2 (134076529).
* L-Phenylalanine => L-Tyrosine. Tetrahydrobiopterin + L-Phenylalanine + Oxygen <=> Dihydrobiopterin + L-Tyrosine + H2O (R01795, EC 1.14.16.1). Catalysed by phenylalanine-4-hydroxylase: pah (134062151).
